Prephenate biosynthesis in Amedibacillus dolichus

Class: Metabolic intermediate biosynthesis. Proteins placed by automatic annotation (unreviewed entries).

Sub-pathway: prephenate from chorismate
Step 1 of 1: chorismate mutase (EC 5.4.99.5); prephenate dehydratase (EC 4.2.1.51). Genes: DWZ83_07145 (A0A415P9Y6)
  chorismate = prephenate [RHEA:13897]
  prephenate + H(+) = 3-phenylpyruvate + CO2 + H2O [RHEA:21648]
